# Cell wall organisation > hemicellulose > xyloglucan > biosynthesis > galactosyltransferase (XLT2)

Organism: Capsicum annuum
Source: MapMan bin assignment (PLAZA 5.0)

Genes assigned to this bin (3):
- CAN.G2211.2
- CAN.G290.17
- CAN.G946.9

Identifier: 21.2.1.1.6
Parent bin: Cell wall organisation > hemicellulose > xyloglucan > biosynthesis
